MapMan bin: Protein modification > targeting peptide maturation > mitochondrion > MPP mitochondrial signal peptidase heterodimer
Species: Pisum sativum
Database: MapMan bin assignment (PLAZA 5.0)
Identifier: 18.11.2.2
Parent bin: Protein modification > targeting peptide maturation > mitochondrion
Child terms with annotated genes: Protein modification > targeting peptide maturation > mitochondrion > MPP mitochondrial signal peptidase heterodimer > subunit alpha (2); Protein modification > targeting peptide maturation > mitochondrion > MPP mitochondrial signal peptidase heterodimer > subunit beta (1)

Protein modification > targeting peptide maturation > mitochondrion > MPP mitochondrial signal peptidase heterodimer > subunit alpha (2):
- Psat7g018480
- Psat4g196840

Protein modification > targeting peptide maturation > mitochondrion > MPP mitochondrial signal peptidase heterodimer > subunit beta (1):
Psat0s3048g0160
